Organism: Pedobacter psychrophilus. Proteins placed by automatic annotation (unreviewed entries).

Member: UDP-glucose--hexose-1-phosphate uridylyltransferase (EC 2.7.7.12). Genes: A5893_08500 (A0A179DF18)
  alpha-D-galactose 1-phosphate + UDP-alpha-D-glucose = alpha-D-glucose 1-phosphate + UDP-alpha-D-galactose [RHEA:13989]
Member: UDP-glucose 4-epimerase (EC 5.1.3.2). Genes: A5893_14015 (A0A179DBV5)
  UDP-alpha-D-glucose = UDP-alpha-D-galactose [RHEA:22168]

Pathway: galactose metabolism (carbohydrate metabolism) in Pedobacter psychrophilus.
